CMP-3-deoxy-D-manno-octulosonate biosynthesis in Halomonas icarae

Class: Nucleotide-sugar biosynthesis. Proteins placed by automatic annotation (unreviewed entries).

Sub-pathway: CMP-3-deoxy-D-manno-octulosonate from 3-deoxy-D-manno-octulosonate and CTP
Step 1 of 1: 3-deoxy-manno-octulosonate cytidylyltransferase (EC 2.7.7.38). Genes: kdsB (GRB80_03705, A0A7X4VXA3)
  3-deoxy-alpha-D-manno-oct-2-ulosonate + CTP = CMP-3-deoxy-beta-D-manno-octulosonate + diphosphate [RHEA:23448]
